Chlorocyclohexane and chlorobenzene degradation in Ralstonia solanacearum PSI07
Subsystem of Path2Models BMID000000141629, a genome-scale metabolic model of Ralstonia solanacearum PSI07. It holds 20 reactions and 20 genes.
The model assigns no subsystems; reactions are grouped by the KEGG pathway of their KEGG reaction, so a group may be only a fragment of its pathway. Arrows are two-way because the pipeline did not curate directions.

reaction | equation | compartment | EC | gene rule | PMID
MNXR60298_i: 4-carboxymethylenebut-2-en-4-olide lactonohydrolase | H2O + trans-dienelactone ⇌ H(+) + maleylacetate | intracellular | 3.1.1.45 | RPSI07_1194 or RPSI07_mp1344 or MetaCyc_GJJ9_3362_MONOMER or MetaCyc_GJJ9_1201_MONOMER or MetaCyc_GJJ9_4736_MONOMER | -
MNXR10798_i: 4-Carboxymethylenebut-2-en-4-olide lactonohydrolase | H2O + 4-carboxylatomethylenebut-2-en-4-olide ⇌ H(+) + maleylacetate | intracellular | 3.1.1.45 | RPSI07_1194 or RPSI07_mp1344 or MetaCyc_GJJ9_3362_MONOMER or MetaCyc_GJJ9_1201_MONOMER or MetaCyc_GJJ9_4736_MONOMER | -
MNXR13296_i: R05355 | Cl(-) + maleylacetate + NAD(+) ⇌ NADH(2-) + 2-chloromaleylacetate | intracellular | 1.3.1.32 | MetaCyc_GJJ9_1835_MONOMER | -
MNXR16163_i: R05511 | H2O + cis-2-chloro-4-carboxylatomethylenebut-2-en-1,4-olide ⇌ H(+) + 2-chloromaleylacetate | intracellular | 3.1.1.45 | RPSI07_1194 or RPSI07_mp1344 | -
MNXR16077_i: R05408 | H2O + 2,6-dichloro-p-hydroquinone + dioxygen ⇌ 2 H(+) + 2-chloromaleylacetate + Cl(-) | intracellular | 1.13.11.- | - | -
MNXR9912_i: Chloroacetic acid halidohydrolase | H(+) + glycolate + Cl(-) ⇌ chloroacetate + H2O | intracellular | 3.8.1.10, 3.8.1.2, 3.8.1.3, 3.8.1.9 | RPSI07_3158 or RPSI07_2004 or RPSI07_mp1038 or MetaCyc_GJJ9_4448_MONOMER or MetaCyc_GJJ9_2029_MONOMER or MetaCyc_GJJ9_4433_MONOMER | -
MNXR16060_i: R05390 | H(+) + 3-chloro-cis,cis-muconate(2-) ⇌ CO(2) + Cl(-) + protoanemonin | intracellular | 5.5.1.1 | RPSI07_1890 | -
MNXR41907_i: Protoanemonin lactonohydrolase | H2O + protoanemonin ⇌ H(+) + cis-Acetylacrylate | intracellular | 3.1.1.45 | RPSI07_1194 or RPSI07_mp1344 | -
MNXR16113_i: R05446 | H2O + Cl(-) + 5-chlorohydroxyquinol + 2 NAD(+) ⇌ H(+) + 2 NADH(2-) + 2,5-dichloro-p-quinol + dioxygen | intracellular | 1.14.13.- | RPSI07_2133 | -
MNXR7517_i: benzene,NADH:oxygene 1,2-oxidoreductase | H(+) + NADH(2-) + benzene + dioxygen ⇌ cis-1,2-dihydrobenzene-1,2-diol + NAD(+) | intracellular | 1.14.12.3 | RPSI07_2127 or RPSI07_2133 or RPSI07_2303 | -
MNXR16933_i: catechol:oxygen 1,2-oxidoreductase | 2 H(+) + 2-chloro-cis,cis-muconate(2-) ⇌ 3-chlorocatechol + dioxygen | intracellular | 1.13.11.1 | RPSI07_1888 | -
MNXR60295_i: catechol:oxygen 1,2-oxidoreductase | H(+) + 2,3,5-trichloro-cis,cis-muconate(2-) ⇌ dioxygen + 3,4,6-trichlorocatechol | intracellular | 1.13.11.1 | RPSI07_1888 | -
MNXR15616_i: R04258 | 2 H(+) + 3-chloro-cis,cis-muconate(2-) ⇌ 4-chlorocatechol + dioxygen | intracellular | 1.13.11.1 | RPSI07_1888 or MetaCyc_GJJ9_1908_MONOMER | -
MNXR61044_i: tetrachlorocatechol:oxygen 1,2-oxidoreductase | H(+) + tetrachloro-cis,cis-muconate(2-) ⇌ dioxygen + tetrachlorocatechol | intracellular | 1.13.11.1 | RPSI07_1888 | -
MNXR56762_i: Pentachlorophenol,NADPH:oxygen oxidoreductase (hydroxylating, dechloronating) | H2O + Cl(-) + 2 NADP(+) + Tetrachlorohydroquinone ⇌ H(+) + pentachlorophenolate + dioxygen + 2 NADPH | intracellular | 1.14.13.50 | MetaCyc_GJJ9_4006_MONOMER | -
MNXR16072_i: R05403 | H(+) + glutathione disulfide(2-) + 2,6-dichloro-p-hydroquinone + Cl(-) ⇌ 2,3,6-trichlorohydroquinone + 2 glutathione | intracellular | 2.5.1.- | - | -
MNXR41877_i: R05402 | H(+) + glutathione disulfide(2-) + Cl(-) + 2,3,6-trichlorohydroquinone ⇌ 2 glutathione + Tetrachlorohydroquinone | intracellular | 2.5.1.- | - | -
MNXR60296_i: 4-carboxymethylenebut-2-en-4-olide lactonohydrolase | H2O + 2,5-dichloro-trans-dienelactone ⇌ H(+) + 2,5-dichloro-4-oxohex-2-enedioate(2-) | intracellular | 3.1.1.45 | RPSI07_1194 or RPSI07_mp1344 | -
MNXR61046_i: 2,3,5-trichlorodienelactone lactonohydrolase | H2O + 2,3,5-Trichlorodienelactone ⇌ H(+) + 2,3,5-trichloromaleylacetic acid | intracellular | 3.1.1.45 | RPSI07_1194 or RPSI07_mp1344 | -
MNXR6760_i: 2-Chloro-2,5-dihydro-5-oxofuran-2-acetate lyase (decyclizing) | H(+) + 3-chloro-cis,cis-muconate(2-) ⇌ (2-chloro-5-oxo-2,5-dihydro-2-furyl)acetate | intracellular | 5.5.1.7 | MetaCyc_GJJ9_1910_MONOMER | -